One subsystem of EMBL GEMs Ectothiorhodospira mobilis DSM 4180, a genome-scale metabolic model of Ectothiorhodospira mobilis DSM 4180: 15 reactions and 11 genes.
The model file names no subsystems; reactions are grouped by the subsystem or pathway that their identifiers have in BiGG, VMH, KEGG or MetaCyc, so a group may be only a fragment of its pathway.

1. Acetolactate synthase, EC 2.2.1.6
   H+ + 2 Pyruvate => (S)-2-Acetolactate + CO2  (cytosol)
   Genes: WP_090483763.1 and WP_090483764.1

2. Ketol-acid reductoisomerase (2,3-dihydroxy-3-methylbutanoate), EC 1.1.1.86
   (R)-2,3-Dihydroxy-3-methylbutanoate + NADP+ <=> (S)-2-Acetolactate + H+ + NADPH  (cytosol)
   Genes: WP_090483765.1

3. Dihydroxy-acid dehydratase (2,3-dihydroxy-3-methylbutanoate), EC 4.2.1.9
   (R)-2,3-Dihydroxy-3-methylbutanoate => 3-Methyl-2-oxobutanoate + H2O  (cytosol)
   Genes: WP_090485697.1 or WP_090486329.1

4. 2-isopropylmalate synthase, EC 2.3.3.13
   3-Methyl-2-oxobutanoate + Acetyl-CoA + H2O => 3-Carboxy-3-hydroxy-4-methylpentanoate + CoA + H+  (cytosol)
   Genes: WP_090484287.1

5. 2-isopropylmalate hydratase, EC 4.2.1.33
   2-Isopropylmaleate + H2O <=> 3-Carboxy-3-hydroxy-4-methylpentanoate  (cytosol)
   Genes: WP_090487296.1 or (WP_090487296.1 and WP_090487337.1)

6. Valine transaminase, EC 2.6.1.6
   2-Oxoglutarate + L-Valine <=> 3-Methyl-2-oxobutanoate + L-Glutamate  (cytosol)
   Genes: WP_090486303.1

7. Isoleucine transaminase, EC 2.6.1.42
   2-Oxoglutarate + L-Isoleucine <=> (S)-3-Methyl-2-oxopentanoate + L-Glutamate  (cytosol)
   Genes: WP_090486303.1

8. Leucine transaminase (irreversible), EC 2.6.1.67
   4-Methyl-2-oxopentanoate + L-Glutamate => 2-Oxoglutarate + L-Leucine  (cytosol)
   Genes: WP_090486303.1

9. 3-isopropylmalate dehydrogenase, EC 1.1.1.85
   3-Carboxy-2-hydroxy-4-methylpentanoate + NAD+ => 3-Carboxy-4-methyl-2-oxopentanoate + H+ + NADH  (cytosol)
   Genes: WP_090487293.1

10. 2-Oxo-4-methyl-3-carboxypentanoate decarboxylation, EC 1.1.1.85
   3-Carboxy-4-methyl-2-oxopentanoate + H+ => 4-Methyl-2-oxopentanoate + CO2  (cytosol)
   Genes: none (spontaneous)

11. 3-isopropylmalate dehydratase, EC 4.2.1.33
   3-Carboxy-2-hydroxy-4-methylpentanoate <=> 2-Isopropylmaleate + H2O  (cytosol)
   Genes: WP_090487296.1 or (WP_090487296.1 and WP_090487337.1)

12. L-threonine deaminase, EC 4.3.1.19
   L-Threonine => 2-Oxobutanoate + Ammonium  (cytosol)
   Genes: WP_090484443.1

13. 2-aceto-2-hydroxybutanoate synthase, EC 2.2.1.6
   2-Oxobutanoate + H+ + Pyruvate => (S)-2-Aceto-2-hydroxybutanoate + CO2  (cytosol)
   Genes: WP_090483763.1 and WP_090483764.1

14. Ketol-acid reductoisomerase (2-Acetolactate), EC 1.1.1.86
   (S)-2-Aceto-2-hydroxybutanoate + H+ + NADPH <=> (R)-2,3-Dihydroxy-3-methylpentanoate + NADP+  (cytosol)
   Genes: WP_090483765.1

15. Dihydroxy-acid dehydratase (2,3-dihydroxy-3-methylpentanoate), EC 4.2.1.9
   (R)-2,3-Dihydroxy-3-methylpentanoate => (S)-3-Methyl-2-oxopentanoate + H2O  (cytosol)
   Genes: WP_090485697.1 or WP_090486329.1

Subsystem: Valine, leucine, and isoleucine metabolism